RNA processing > pre-mRNA splicing > U2-type-intron-specific major spliceosome > U2 small nuclear ribonucleoprotein particle (snRNP) > protein factor (U2B)
Triticum dicoccoides, MapMan bin assignment (PLAZA 5.0)

Identifier: 16.2.1.2.2
Parent bin: RNA processing > pre-mRNA splicing > U2-type-intron-specific major spliceosome > U2 small nuclear ribonucleoprotein particle (snRNP)

Genes assigned to this bin (2):
- LOC119296376 (U2 small nuclear ribonucleoprotein B''-like)
- TRIDC4AG015880
